LOC_Os01g12440 targets (part 7 of 11)
Oryza sativa Japonica Group, PlantRegMap

Genes with the motif in their promoter, continued:
LOC_Os01g16300, LOC_Os06g09630, LOC_Os11g44500, LOC_Os09g21780, LOC_Os02g26614, LOC_Os01g42810, LOC_Os10g04780, LOC_Os05g05010, LOC_Os01g61450, LOC_Os10g08830, LOC_Os01g12090, LOC_Os06g45240, LOC_Os03g41419, LOC_Os02g41980, LOC_Os01g59880, LOC_Os09g14170, LOC_Os11g08970, LOC_Os06g01130, LOC_Os08g25210, LOC_Os01g33490, LOC_Os10g36510, LOC_Os02g27570, LOC_Os03g52475, LOC_Os05g48650, LOC_Os01g45130,
LOC_Os06g47780, LOC_Os05g44060, LOC_Os11g01910, LOC_Os05g20090, LOC_Os05g13960, LOC_Os02g53400, LOC_Os05g48260, LOC_Os12g43060, LOC_Os12g38620, LOC_Os04g52740, LOC_Os01g68760, LOC_Os07g42550, LOC_Os01g25100, LOC_Os07g30450, LOC_Os03g20220, LOC_Os06g15550, LOC_Os08g31080, LOC_Os09g16710, LOC_Os07g45170, LOC_Os01g55300, LOC_Os09g39190, LOC_Os10g21430, LOC_Os06g40330, LOC_Os03g32200, LOC_Os10g32940,
LOC_Os04g54380, LOC_Os02g31990, LOC_Os07g42324, LOC_Os10g07120, LOC_Os03g19020, LOC_Os08g01040, LOC_Os03g55330, LOC_Os11g01090, LOC_Os08g03410, LOC_Os05g50970, LOC_Os03g51495, LOC_Os03g52860, LOC_Os04g26834, LOC_Os01g52740, LOC_Os02g58500, LOC_Os10g22900, LOC_Os10g27360, LOC_Os12g39770, LOC_Os06g25990, LOC_Os01g29488, LOC_Os09g10670, LOC_Os09g03330, LOC_Os06g41740, LOC_Os01g36870, LOC_Os07g25480,
LOC_Os03g62210, LOC_Os07g01930, LOC_Os07g29040, LOC_Os08g30460, LOC_Os08g03570, LOC_Os02g01332, LOC_Os07g09040, LOC_Os12g34670, LOC_Os01g21110, LOC_Os01g54630, LOC_Os06g34530, LOC_Os12g41150, LOC_Os10g33460, LOC_Os11g35800, LOC_Os07g05320, LOC_Os02g51850, LOC_Os10g20240, LOC_Os02g51350, LOC_Os01g73234, LOC_Os11g18630, LOC_Os07g22900, LOC_Os02g21670, LOC_Os08g11920, LOC_Os03g12170, LOC_Os10g08430,
LOC_Os01g46800, ChrSy.fgenesh.gene.5, LOC_Os06g44190, LOC_Os06g15600, LOC_Os02g46400, LOC_Os05g07030, LOC_Os10g17870, LOC_Os12g42230, LOC_Os02g55200, LOC_Os01g24750, ChrSy.fgenesh.gene.51, LOC_Os01g59630, LOC_Os01g18350, LOC_Os03g52280, LOC_Os02g07350, LOC_Os05g23940, LOC_Os11g30880, LOC_Os08g35150, LOC_Os07g36680, LOC_Os09g02830, LOC_Os09g25400, LOC_Os06g17700, LOC_Os11g08740, LOC_Os10g40280, LOC_Os10g03880,
LOC_Os02g02570, LOC_Os04g21810, LOC_Os04g47900, LOC_Os09g31280, LOC_Os11g39060, LOC_Os03g22530, LOC_Os08g15370, LOC_Os06g49790, LOC_Os08g04920, LOC_Os11g29480, LOC_Os08g36060, LOC_Os07g38910, LOC_Os07g18140, LOC_Os09g15530, LOC_Os03g57145, LOC_Os01g09770, LOC_Os03g30750, LOC_Os12g25860, LOC_Os02g27180, LOC_Os04g56010, LOC_Os10g37780, LOC_Os10g03360, LOC_Os10g19010, LOC_Os04g37460, LOC_Os04g04240,
LOC_Os01g03510, LOC_Os02g19180, LOC_Os12g35230, LOC_Os02g35830, LOC_Os08g32730, LOC_Os05g09350, LOC_Os09g23410, LOC_Os03g19030, LOC_Os11g09070, LOC_Os04g58790, LOC_Os11g40410, LOC_Os04g26680, LOC_Os07g15030, LOC_Os01g49870, LOC_Os09g36250, LOC_Os04g24240, LOC_Os07g42450, LOC_Os06g41680, LOC_Os04g23210, LOC_Os08g32410, LOC_Os09g19380, LOC_Os11g37110, LOC_Os09g36190, LOC_Os09g32976, LOC_Os08g19210,
LOC_Os01g23380, LOC_Os02g02800, LOC_Os11g06200, LOC_Os01g10290, LOC_Os10g40559, LOC_Os03g01140, LOC_Os11g10810, LOC_Os02g05610, LOC_Os01g70010, LOC_Os07g15800, LOC_Os06g36220, LOC_Os02g30550, LOC_Os12g31650, LOC_Os06g26290, LOC_Os09g03780, LOC_Os05g03070, LOC_Os07g37700, LOC_Os10g37920, LOC_Os05g16590, LOC_Os06g18840, LOC_Os10g26390, LOC_Os09g33882, LOC_Os03g63410, LOC_Os01g05680, LOC_Os05g09370,
LOC_Os11g01869, LOC_Os03g52020, LOC_Os12g08210, LOC_Os03g45370, LOC_Os02g29800, LOC_Os06g43010, LOC_Os08g08420, LOC_Os07g09730, LOC_Os05g39880, ChrUn.fgenesh.gene.71, LOC_Os11g08290, LOC_Os03g53240, LOC_Os04g06590, LOC_Os06g06060, LOC_Os11g38170, LOC_Os11g03500, LOC_Os03g25010, LOC_Os03g54990, LOC_Os07g14880, LOC_Os11g01100, LOC_Os05g35620, LOC_Os11g35320, LOC_Os05g09050, LOC_Os02g25610, LOC_Os03g63040,
LOC_Os04g27840, LOC_Os09g34080, LOC_Os05g04220, LOC_Os08g31860, LOC_Os04g53600, LOC_Os07g15040, LOC_Os11g05230, LOC_Os04g41200, LOC_Os01g22070, LOC_Os04g56960, LOC_Os05g21140, LOC_Os03g20530, LOC_Os02g45880, LOC_Os08g25710, LOC_Os09g18520, LOC_Os03g45010, LOC_Os03g50355, LOC_Os12g02570, LOC_Os02g02030, LOC_Os07g48000, LOC_Os04g22420, LOC_Os04g32320, LOC_Os07g33420, LOC_Os08g15080, LOC_Os08g02530,
LOC_Os09g29190, LOC_Os08g29920, LOC_Os04g44540, LOC_Os03g07800, LOC_Os06g36510, LOC_Os02g58800, LOC_Os06g03880, LOC_Os11g40350, LOC_Os04g15570, LOC_Os10g40324, LOC_Os06g14300, LOC_Os03g13984, LOC_Os02g27430, LOC_Os11g42240, LOC_Os01g66890, LOC_Os06g33750, LOC_Os06g49650, LOC_Os03g10290, LOC_Os05g04310, LOC_Os08g32340, LOC_Os12g14490, LOC_Os04g29790, LOC_Os09g09220, LOC_Os02g51430, LOC_Os12g35490,
LOC_Os03g10340, LOC_Os07g12650, LOC_Os07g13770, LOC_Os07g19390, LOC_Os08g39480, LOC_Os07g07280, LOC_Os12g11090, LOC_Os12g40930, LOC_Os01g28980, LOC_Os06g30901, LOC_Os05g08420, LOC_Os08g05880, LOC_Os07g15700, LOC_Os02g49650, LOC_Os03g59880, LOC_Os08g23440, LOC_Os04g43550, LOC_Os08g41110, LOC_Os08g15204, LOC_Os08g38730, LOC_Os10g24010, LOC_Os10g37490, LOC_Os06g43710, LOC_Os10g04342, LOC_Os02g12120,
LOC_Os06g05570, LOC_Os06g50630, LOC_Os06g45880, LOC_Os02g26910, LOC_Os07g20420, LOC_Os07g04510, LOC_Os01g24210, LOC_Os11g43310, LOC_Os05g43180, LOC_Os01g11360, LOC_Os03g24020, LOC_Os10g35760, LOC_Os06g07230, LOC_Os11g22290, LOC_Os11g04760, LOC_Os06g44100, LOC_Os04g33230, LOC_Os06g42580, LOC_Os03g27980, LOC_Os06g07140, LOC_Os11g03200, LOC_Os01g57310, LOC_Os01g62730, LOC_Os06g23770, LOC_Os12g33250,
LOC_Os11g28860, LOC_Os08g10210, LOC_Os07g42140, LOC_Os06g07560, LOC_Os02g40170, LOC_Os01g53140, LOC_Os03g20580, LOC_Os04g23980, LOC_Os12g42750, LOC_Os06g23930, LOC_Os01g01620, LOC_Os02g46130, LOC_Os09g15540, LOC_Os08g23550, LOC_Os09g19700, LOC_Os01g51634, LOC_Os01g54360, LOC_Os07g08480, LOC_Os10g08800, LOC_Os12g05640, LOC_Os04g02000, LOC_Os01g64360, LOC_Os02g43070, LOC_Os12g27860, LOC_Os08g22130,
LOC_Os09g39320, LOC_Os07g10370, LOC_Os04g05840, LOC_Os05g02650, LOC_Os01g16340, LOC_Os05g32250, LOC_Os01g07680, LOC_Os08g02400, LOC_Os12g38370, LOC_Os01g67360, LOC_Os05g06390, LOC_Os10g18250, LOC_Os05g04650, LOC_Os11g08260, LOC_Os01g73750, LOC_Os09g33790, LOC_Os06g48280, LOC_Os06g23830, LOC_Os03g49730, LOC_Os02g35840, LOC_Os11g39350, LOC_Os06g13660, LOC_Os01g55890, LOC_Os12g28420, LOC_Os02g10940,
LOC_Os09g21110, LOC_Os09g28150, LOC_Os07g36000, LOC_Os05g15030, LOC_Os11g38140, LOC_Os10g16810, LOC_Os06g24460, LOC_Os09g03850, LOC_Os01g52720, LOC_Os03g61330, LOC_Os12g26040, LOC_Os02g01480, LOC_Os01g73710, LOC_Os01g23750, LOC_Os06g08390, LOC_Os04g02630, LOC_Os08g05660, LOC_Os06g31650, LOC_Os05g11090, LOC_Os12g15600, LOC_Os05g48620, LOC_Os12g42940, LOC_Os03g62220, LOC_Os07g19310, LOC_Os05g34810,
LOC_Os01g42280, LOC_Os12g12620, LOC_Os01g09252, LOC_Os08g10250, LOC_Os11g39640, LOC_Os03g60670, LOC_Os01g46920, LOC_Os12g07990, LOC_Os02g49080, LOC_Os09g20700, LOC_Os12g36250, LOC_Os03g09930, LOC_Os05g44970, LOC_Os11g18860, LOC_Os01g09130, LOC_Os07g10620, LOC_Os02g10990, LOC_Os03g50430, LOC_Os01g73570, LOC_Os08g14360, LOC_Os01g23010, LOC_Os12g32610, LOC_Os11g33200, LOC_Os05g27770, LOC_Os09g21460,
LOC_Os02g18820, LOC_Os01g18390, LOC_Os12g08380, LOC_Os05g18640, LOC_Os09g31450, LOC_Os05g12710, LOC_Os10g03510, LOC_Os06g27610, LOC_Os12g07810, LOC_Os07g04530, LOC_Os11g07870, LOC_Os12g43400, LOC_Os01g32950, LOC_Os06g29430, LOC_Os06g08620, LOC_Os07g10910, LOC_Os05g13330, LOC_Os02g40810, LOC_Os08g44060, LOC_Os10g35690, LOC_Os12g03450, LOC_Os07g45100, LOC_Os01g13760, LOC_Os07g13510, LOC_Os09g28380,
LOC_Os04g59110, LOC_Os12g15250, LOC_Os02g10220, LOC_Os12g16230, LOC_Os02g26520, LOC_Os08g33920, LOC_Os01g15510, LOC_Os01g39070, LOC_Os05g41300, LOC_Os03g14920, LOC_Os01g44000, LOC_Os06g03890, LOC_Os09g16070, LOC_Os09g38740, LOC_Os07g15490, LOC_Os02g48510, LOC_Os09g17700, LOC_Os06g20030, LOC_Os01g12240, LOC_Os02g57390, LOC_Os05g25300, LOC_Os01g06140, LOC_Os03g52890, LOC_Os03g58670, LOC_Os11g39120,
LOC_Os05g34290, LOC_Os02g01810, LOC_Os06g17400, LOC_Os06g24320, LOC_Os04g47520, LOC_Os01g60500, LOC_Os05g03620, LOC_Os03g29960, LOC_Os01g48780, LOC_Os10g34770, LOC_Os03g27360, LOC_Os09g17740, LOC_Os02g56010, LOC_Os05g06540, LOC_Os09g11540, LOC_Os01g70800, LOC_Os05g18250, LOC_Os10g36210, LOC_Os11g47660, LOC_Os12g39470, LOC_Os04g46110, LOC_Os02g08110, LOC_Os04g55360, LOC_Os01g45380, LOC_Os08g22600,
LOC_Os06g46830, LOC_Os09g07730, LOC_Os07g42800, LOC_Os08g34040, LOC_Os12g28300, LOC_Os01g03860, LOC_Os02g50120, LOC_Os04g04780, LOC_Os10g36729, LOC_Os01g50880, LOC_Os10g15030, LOC_Os10g30190, LOC_Os04g22230, LOC_Os07g39830, LOC_Os11g05260, LOC_Os04g17120, LOC_Os02g13910, LOC_Os12g15520, LOC_Os01g47100, LOC_Os01g39950, LOC_Os07g42540, LOC_Os03g39230, LOC_Os10g31000, LOC_Os03g02514, LOC_Os07g01100,
LOC_Os02g37000, LOC_Os03g21070, LOC_Os12g36770, LOC_Os09g04590, LOC_Os06g48065, LOC_Os07g27700, LOC_Os02g20150, LOC_Os11g05500, LOC_Os09g37890, LOC_Os08g40410, LOC_Os04g22150, LOC_Os01g16850, LOC_Os06g39650, LOC_Os12g36480, LOC_Os06g20310, LOC_Os09g15870, LOC_Os11g45430, LOC_Os06g46400, LOC_Os08g43470, LOC_Os03g35710, LOC_Os02g03690, LOC_Os03g44660, LOC_Os06g31470, LOC_Os12g38680, LOC_Os01g12270,
LOC_Os11g32040, LOC_Os03g04920, LOC_Os10g06800, LOC_Os03g43950, LOC_Os06g28950, LOC_Os02g38550, LOC_Os02g02900, LOC_Os07g09830, LOC_Os10g27450, LOC_Os03g53780, LOC_Os03g63140, LOC_Os09g08620, LOC_Os01g47020, LOC_Os01g42500, LOC_Os05g41720, LOC_Os11g16540, LOC_Os05g39360, LOC_Os01g14170, LOC_Os02g25700, LOC_Os03g21200, LOC_Os10g24954, LOC_Os01g08990, LOC_Os06g41550, LOC_Os01g36220, LOC_Os06g06240,
LOC_Os02g18920, LOC_Os11g41000, LOC_Os01g58880, LOC_Os03g42870, LOC_Os10g34450, LOC_Os05g50690, LOC_Os12g12300, LOC_Os12g22450, LOC_Os10g30960, LOC_Os02g38420, LOC_Os05g03020, LOC_Os12g28720, LOC_Os06g48235, LOC_Os06g01830, LOC_Os06g04460, LOC_Os03g60130, LOC_Os01g12310, LOC_Os03g49524, LOC_Os09g37830, LOC_Os11g36580, LOC_Os03g29470, LOC_Os08g08630, LOC_Os10g24310, LOC_Os01g02480, LOC_Os12g25210,
LOC_Os06g35890, LOC_Os05g47640, LOC_Os01g08760, LOC_Os07g14900, LOC_Os06g49520, LOC_Os02g56760, LOC_Os10g09130, LOC_Os01g46780, LOC_Os06g47100, LOC_Os08g11240, LOC_Os02g40430, LOC_Os09g30310, LOC_Os01g25360, LOC_Os04g53620, LOC_Os07g02840, LOC_Os07g26890, LOC_Os12g08564, LOC_Os01g43210, LOC_Os11g43540, LOC_Os10g18660, LOC_Os06g06140, LOC_Os04g51270, LOC_Os01g10100, LOC_Os08g28800, LOC_Os12g08025,
LOC_Os06g47560, LOC_Os04g21230, LOC_Os06g29710, LOC_Os10g29060, LOC_Os06g32230, LOC_Os09g14740, LOC_Os03g13960, LOC_Os02g01280, LOC_Os04g35650, LOC_Os07g20220, LOC_Os09g06560, LOC_Os02g44480, LOC_Os11g27840, LOC_Os10g21160, LOC_Os06g07190, LOC_Os08g37920, LOC_Os04g05340, LOC_Os03g26760, LOC_Os08g27390, LOC_Os03g21940, LOC_Os02g09280, LOC_Os01g31890, LOC_Os03g32580, LOC_Os02g34030, LOC_Os11g43580,
LOC_Os10g24260, LOC_Os09g24500, LOC_Os01g20770, LOC_Os08g38490, LOC_Os10g28780, LOC_Os04g06980, LOC_Os01g21880, LOC_Os04g31971, LOC_Os08g19550, LOC_Os10g10630, LOC_Os07g02030, LOC_Os01g21260, LOC_Os12g19130, LOC_Os02g12290, LOC_Os09g03960, LOC_Os01g01960, LOC_Os01g25210, LOC_Os03g35420, LOC_Os03g57540, LOC_Os10g11150, LOC_Os02g09540, LOC_Os02g17180, LOC_Os10g28820, LOC_Os09g39660, LOC_Os02g52940,
LOC_Os03g21050, LOC_Os04g29780, LOC_Os05g35550, LOC_Os04g26890, LOC_Os02g48122, LOC_Os01g03980, LOC_Os01g09530, LOC_Os01g24930, LOC_Os08g35490, LOC_Os12g38850, LOC_Os07g29030, LOC_Os02g07000, LOC_Os09g08330, LOC_Os01g72410, LOC_Os10g05530, LOC_Os03g38990, LOC_Os06g50450, LOC_Os07g05310, LOC_Os12g11010, LOC_Os08g10140, LOC_Os06g43720, LOC_Os02g09080, LOC_Os04g18980, LOC_Os03g63720, LOC_Os02g47960,
LOC_Os12g31340, LOC_Os09g26580, LOC_Os04g28320, LOC_Os09g35720, LOC_Os05g14660, LOC_Os12g33070, LOC_Os06g49710, LOC_Os12g21940, LOC_Os04g40850, LOC_Os05g22670, LOC_Os03g60440, LOC_Os08g26960, LOC_Os01g05840, LOC_Os01g08660, LOC_Os06g10300, LOC_Os12g15590, LOC_Os06g51350, LOC_Os06g11870, LOC_Os11g05190, LOC_Os01g26990, LOC_Os03g56280, LOC_Os04g35300, LOC_Os07g22980, LOC_Os02g13300, LOC_Os12g20300,
LOC_Os06g08820, LOC_Os02g14610, LOC_Os12g23670, LOC_Os01g70120, LOC_Os02g15370, LOC_Os08g16850, LOC_Os10g03430, LOC_Os12g40260, LOC_Os07g42950, LOC_Os06g33460, LOC_Os11g03430, LOC_Os07g39720, LOC_Os02g14900, LOC_Os10g21690, LOC_Os12g42620, LOC_Os01g73000, LOC_Os02g36080, LOC_Os05g49210, LOC_Os02g24720, LOC_Os06g42070, LOC_Os07g06610, LOC_Os01g48190, LOC_Os04g06110, LOC_Os01g23060, LOC_Os01g69900,
LOC_Os05g22270, LOC_Os08g24510, LOC_Os08g08830, LOC_Os09g31434, LOC_Os07g27620, LOC_Os07g25620, LOC_Os04g01920, LOC_Os06g48820, LOC_Os07g28840, LOC_Os02g13980, LOC_Os09g08970, LOC_Os09g36120, LOC_Os03g11390, LOC_Os10g20040, LOC_Os12g35980, LOC_Os02g52860, LOC_Os07g13600, LOC_Os08g40070, LOC_Os07g46500, LOC_Os02g21290, LOC_Os02g49110, LOC_Os07g45210, LOC_Os02g41620, LOC_Os03g20350, LOC_Os02g07490,
LOC_Os03g52400, LOC_Os05g35800, LOC_Os02g26580, LOC_Os10g37468, LOC_Os08g38860, LOC_Os12g05270, LOC_Os08g32690, LOC_Os06g06420, LOC_Os05g23650, LOC_Os04g41030, LOC_Os08g42050, LOC_Os09g07850, LOC_Os01g18660, LOC_Os08g17100, LOC_Os09g08550, LOC_Os07g13190, LOC_Os03g06410, LOC_Os10g21620, LOC_Os01g55780, LOC_Os06g39515, LOC_Os07g28290, LOC_Os01g06710, LOC_Os10g30880, LOC_Os06g16919, LOC_Os06g31340,
LOC_Os09g32080, LOC_Os10g28970, LOC_Os10g40080, LOC_Os10g12640, LOC_Os07g43160, LOC_Os10g22990, LOC_Os06g17830, LOC_Os10g40580, LOC_Os06g19940, LOC_Os05g39200, LOC_Os02g50720, LOC_Os09g14760, LOC_Os01g39136, LOC_Os02g49500, LOC_Os03g10790, LOC_Os08g07710, LOC_Os07g09720, LOC_Os04g53690, LOC_Os02g18700, LOC_Os01g42540, LOC_Os04g22040, LOC_Os05g46300, LOC_Os10g35424, LOC_Os09g29800, LOC_Os03g49220,
LOC_Os04g01490, LOC_Os05g43800, LOC_Os01g63550, LOC_Os04g24140, LOC_Os11g45720, LOC_Os05g33514, LOC_Os10g40010, LOC_Os11g01710, LOC_Os02g20934, LOC_Os06g24030, LOC_Os09g24850, LOC_Os04g22330, LOC_Os05g24490, LOC_Os11g31480, LOC_Os06g38660, LOC_Os01g22430, LOC_Os01g01019, LOC_Os07g32830, LOC_Os04g55230, LOC_Os01g55060, LOC_Os03g45690, LOC_Os04g44430, LOC_Os01g43560, LOC_Os12g40279, LOC_Os06g24910,
LOC_Os02g50100, LOC_Os05g03490, LOC_Os06g26170, LOC_Os09g21500, LOC_Os01g73560, LOC_Os06g38380, LOC_Os01g43600, LOC_Os02g16560, LOC_Os12g05240, LOC_Os06g06620, wsl3, LOC_Os04g32010, LOC_Os09g17260, LOC_Os03g31290, LOC_Os05g27140, LOC_Os12g33670, LOC_Os02g27040, LOC_Os05g45500, LOC_Os02g15610, LOC_Os09g31310, LOC_Os06g42040, LOC_Os07g49530, LOC_Os12g14100, LOC_Os04g34160, LOC_Os01g21100,
LOC_Os09g23990, LOC_Os02g08200, LOC_Os02g48200, LOC_Os07g07500, LOC_Os05g13650, LOC_Os09g07100, LOC_Os05g47810, LOC_Os10g26700, LOC_Os03g34160, LOC_Os01g44394, LOC_Os11g38959, LOC_Os07g36930, LOC_Os02g54254, SNAT1, LOC_Os07g10640, LOC_Os05g32190, LOC_Os05g40230, LOC_Os01g51154, LOC_Os03g24830, LOC_Os09g01320, LOC_Os10g31220, LOC_Os08g15230, LOC_Os03g44400, LOC_Os01g55670, LOC_Os03g44290,
LOC_Os02g48910, LOC_Os03g40170, LOC_Os07g41630, LOC_Os06g49070, LOC_Os10g32860, LOC_Os03g50620, LOC_Os01g20120, LOC_Os10g39860, LOC_Os10g41640, LOC_Os07g11020, LOC_Os12g37780, LOC_Os08g24330, LOC_Os01g21680, LOC_Os02g33580, LOC_Os12g08150, LOC_Os05g45590, LOC_Os05g13860, LOC_Os07g06760, LOC_Os06g12210, LOC_Os07g17060, LOC_Os05g04180, LOC_Os08g02340, LOC_Os01g13100, LOC_Os07g45490, LOC_Os07g29720,
LOC_Os04g29060, LOC_Os09g15930, LOC_Os07g27180, LOC_Os07g49410, LOC_Os08g25660, LOC_Os05g39800, LOC_Os10g15340, LOC_Os03g11130, LOC_Os12g04050, LOC_Os07g02790, LOC_Os09g32870, LOC_Os06g43320, LOC_Os02g40140, LOC_Os09g37290, LOC_Os02g51140, LOC_Os03g13700, LOC_Os11g06070, LOC_Os03g62360, LOC_Os08g39470, LOC_Os07g04750, LOC_Os03g27770, LOC_Os04g13260, LOC_Os01g60780, LOC_Os11g07690, LOC_Os04g35220,
LOC_Os02g33560, LOC_Os02g45750, LOC_Os07g12320, LOC_Os05g27810, LOC_Os02g50000, LOC_Os01g45390, LOC_Os06g28600, LOC_Os02g08190, LOC_Os07g12710, LOC_Os02g40720, LOC_Os06g43890, LOC_Os10g23320, LOC_Os04g50180, LOC_Os06g13860, LOC_Os02g05330, LOC_Os03g26840, LOC_Os01g62770, LOC_Os01g42400, LOC_Os01g57324, LOC_Os01g12470, LOC_Os02g05365, LOC_Os01g61044, LOC_Os02g12950, LOC_Os01g27190, LOC_Os01g08020,
LOC_Os12g27140, LOC_Os05g25600, LOC_Os09g34010, LOC_Os01g14340, LOC_Os06g41820, LOC_Os01g53830, LOC_Os09g27540, LOC_Os06g47310, LOC_Os10g36880, ChrSy.fgenesh.gene.3, LOC_Os10g31120, LOC_Os03g45830, LOC_Os05g07850, LOC_Os02g20870, LOC_Os04g13890, LOC_Os03g47754, LOC_Os07g25420, LOC_Os11g05280, LOC_Os04g02560, LOC_Os01g07160, LOC_Os02g13960, LOC_Os05g33320, LOC_Os12g43090, LOC_Os11g11120, LOC_Os07g32260,
LOC_Os04g38750, LOC_Os04g11170, LOC_Os07g33670, LOC_Os07g31550, LOC_Os12g33790, LOC_Os04g36610, LOC_Os05g37510, LOC_Os06g34840, LOC_Os01g53240, LOC_Os06g41310, LOC_Os02g06850, LOC_Os02g32590, LOC_Os09g30200, LOC_Os07g23140, LOC_Os09g01940, LOC_Os07g45320, LOC_Os11g44790, LOC_Os04g32080, LOC_Os07g29810, LOC_Os07g06440, LOC_Os10g05220, LOC_Os01g65330, LOC_Os10g34260, LOC_Os08g31700, LOC_Os08g39130,
LOC_Os01g43890, LOC_Os02g11920, LOC_Os06g28700, LOC_Os03g60200, LOC_Os01g63110, LOC_Os11g25470, LOC_Os06g22110, LOC_Os01g23940, LOC_Os10g21020, LOC_Os07g39640, LOC_Os09g02070, LOC_Os02g54690, LOC_Os07g08380, LOC_Os11g01890, LOC_Os02g36580, LOC_Os03g01060, LOC_Os03g59400, LOC_Os11g16430, LOC_Os05g51630, LOC_Os09g39760, LOC_Os01g29210, LOC_Os07g12700, LOC_Os04g51020, LOC_Os07g49230, LOC_Os10g41460,
LOC_Os02g54910, LOC_Os10g07966, LOC_Os12g11520, LOC_Os11g06040, LOC_Os12g12630, LOC_Os03g26370, LOC_Os12g27335, LOC_Os04g14320, LOC_Os03g12330, LOC_Os07g15240, LOC_Os08g23100, LOC_Os07g43390, LOC_Os07g35860, LOC_Os01g11260, LOC_Os11g43550, LOC_Os02g05110, LOC_Os03g50300, LOC_Os06g47294, LOC_Os01g68400, LOC_Os07g12270, LOC_Os12g29750, LOC_Os09g39034, LOC_Os07g06100, LOC_Os07g37680, LOC_Os09g24720,
LOC_Os02g34700, LOC_Os02g12330, LOC_Os04g53330, LOC_Os12g15450, LOC_Os07g26540, LOC_Os03g32990, LOC_Os05g25400, LOC_Os08g07850, LOC_Os03g45410, LOC_Os06g09550, LOC_Os01g20800, LOC_Os09g13760, LOC_Os07g24730, LOC_Os07g33450, LOC_Os10g34030, LOC_Os02g49620, LOC_Os09g34110, LOC_Os07g05450, LOC_Os05g34600, LOC_Os11g47830, LOC_Os11g31590, LOC_Os07g45080, LOC_Os01g73332, LOC_Os02g07970, LOC_Os06g20110,
LOC_Os01g46590, LOC_Os06g07969, LOC_Os01g65300, LOC_Os09g08660, LOC_Os04g56220, LOC_Os01g24530, LOC_Os06g51460, LOC_Os07g47670, LOC_Os11g45230, LOC_Os08g19610, LOC_Os08g13070, LOC_Os07g42380, LOC_Os11g29350, LOC_Os01g41870, LOC_Os10g17980, LOC_Os07g32880, LOC_Os12g14764, LOC_Os10g05510, LOC_Os11g41610, LOC_Os08g43070, LOC_Os03g26000, LOC_Os04g56640, ChrSy.fgenesh.gene.80, LOC_Os03g02874, LOC_Os02g54010,
LOC_Os04g43080, LOC_Os05g15700, LOC_Os05g26610, LOC_Os12g26540, LOC_Os06g23180, LOC_Os07g24160, LOC_Os07g07360, LOC_Os12g25760, LOC_Os10g31750, LOC_Os07g05020, LOC_Os04g25660, LOC_Os04g09530, LOC_Os07g39470, LOC_Os02g47940, LOC_Os11g42490, LOC_Os01g49290, LOC_Os06g19820, LOC_Os04g33980, LOC_Os08g28730, LOC_Os09g19330, LOC_Os06g25360, LOC_Os08g08860, LOC_Os07g34950, LOC_Os11g05590, LOC_Os07g34740,
LOC_Os07g24480, LOC_Os01g43390, LOC_Os03g24070, LOC_Os12g02105, LOC_Os01g42550, LOC_Os03g10870, LOC_Os01g47480, LOC_Os04g07970, LOC_Os09g02900, LOC_Os04g51990, LOC_Os02g02590, LOC_Os02g04420, LOC_Os06g38320, LOC_Os01g06510, LOC_Os03g24950, LOC_Os01g29590, LOC_Os04g13610, LOC_Os03g44340, LOC_Os10g21500, LOC_Os05g16570, LOC_Os09g39400, LOC_Os03g24680, LOC_Os09g11130, LOC_Os01g57790, LOC_Os04g32720,
LOC_Os10g15210, LOC_Os04g16500, LOC_Os05g43880, LOC_Os11g46850, LOC_Os02g37890, LOC_Os03g22220, LOC_Os08g27660, LOC_Os04g46170, LOC_Os01g56100, LOC_Os08g42860, LOC_Os12g20380, LOC_Os08g11490, LOC_Os09g36290, LOC_Os07g10290, LOC_Os02g34310, LOC_Os03g12760, LOC_Os07g07580, LOC_Os01g04780, LOC_Os12g20270, LOC_Os10g07380, LOC_Os09g33770, LOC_Os12g31560, LOC_Os12g12750, LOC_Os04g27010, LOC_Os11g24800,
LOC_Os01g38520, LOC_Os01g41410, LOC_Os07g08710, LOC_Os01g61540, LOC_Os01g52020, LOC_Os12g36320, LOC_Os01g09500, LOC_Os11g32390, LOC_Os01g50970, LOC_Os05g03110, LOC_Os01g61020, LOC_Os08g22550, ChrUn.fgenesh.gene.38, LOC_Os01g57410, LOC_Os10g09610, ChrUn.fgenesh.gene.69, LOC_Os05g41120, LOC_Os11g40500, LOC_Os03g04270, LOC_Os03g58640, LOC_Os11g43040, LOC_Os09g32520, LOC_Os07g45830, LOC_Os01g27510, LOC_Os01g06690,
LOC_Os02g49350, LOC_Os05g49760, LOC_Os05g16110, LOC_Os10g28770, LOC_Os07g34730, LOC_Os12g30500, LOC_Os03g53000, LOC_Os12g38590, LOC_Os12g17860, LOC_Os01g09280, LOC_Os04g05530, LOC_Os08g16700, LOC_Os07g13700, LOC_Os08g09320, LOC_Os12g35390, LOC_Os02g47870, LOC_Os12g19110, LOC_Os12g29840, LOC_Os04g24100, LOC_Os05g35420, LOC_Os02g30560, LOC_Os03g11120, LOC_Os04g15944, LOC_Os10g11550, LOC_Os08g41320,
LOC_Os05g35780, LOC_Os08g11510, LOC_Os05g38280, LOC_Os01g45050, LOC_Os01g21780, LOC_Os01g54380, LOC_Os02g11700, LOC_Os09g14614, LOC_Os06g03810, LOC_Os07g43660, LOC_Os01g73840, LOC_Os04g53410, LOC_Os06g01710, LOC_Os06g50154, LOC_Os07g35400, LOC_Os07g26350, LOC_Os09g16440, LOC_Os01g50622, LOC_Os06g50000, LOC_Os08g06630, LOC_Os07g42610, LOC_Os12g07110, LOC_Os05g41690, LOC_Os08g31210, LOC_Os03g59370,
LOC_Os11g11590, LOC_Os04g42120, LOC_Os06g06650, LOC_Os02g46870, LOC_Os12g01420, LOC_Os05g19120, LOC_Os11g34540, LOC_Os03g52870, LOC_Os06g40860, LOC_Os03g06880, LOC_Os05g34020, LOC_Os01g70320, LOC_Os02g52540, LOC_Os07g01580, LOC_Os11g44530, LOC_Os01g13800, LOC_Os12g40460, LOC_Os04g35290, LOC_Os05g24980, LOC_Os12g11070, LOC_Os12g37640, LOC_Os07g30540, LOC_Os10g32960, LOC_Os08g36870, LOC_Os04g35020,
LOC_Os11g03850, LOC_Os12g16820, LOC_Os01g45060, LOC_Os09g26490, LOC_Os10g34890, LOC_Os03g43670, LOC_Os07g43530, LOC_Os07g04860, LOC_Os09g27140, LOC_Os01g56780, LOC_Os01g32710, LOC_Os10g25620, LOC_Os11g32630, LOC_Os09g33900, LOC_Os08g25760, LOC_Os12g27994, LOC_Os06g39344, LOC_Os07g30010, LOC_Os03g36390, LOC_Os07g41570, LOC_Os06g14500, LOC_Os02g24205, LOC_Os10g06740, LOC_Os03g49940, LOC_Os04g04254,
LOC_Os07g10780, LOC_Os02g13620, LOC_Os10g21550, LOC_Os04g45300, LOC_Os07g26850, LOC_Os07g46300, LOC_Os03g29065, LOC_Os12g41840, LOC_Os03g30150, LOC_Os04g40370, LOC_Os08g06600, LOC_Os03g55540, LOC_Os11g38640, LOC_Os04g09800, LOC_Os04g12530, LOC_Os04g43164, LOC_Os05g35080, LOC_Os02g38589, LOC_Os07g46690, LOC_Os03g55784, LOC_Os04g30680, LOC_Os12g01960, LOC_Os01g71360, LOC_Os03g06100, LOC_Os11g39580,
LOC_Os01g68230, LOC_Os05g04540, LOC_Os07g44650, LOC_Os09g24760, LOC_Os06g39670, LOC_Os08g21450, LOC_Os01g54370, LOC_Os03g60890, LOC_Os04g20510, LOC_Os07g03230, LOC_Os02g54210, LOC_Os07g28910, ChrSy.fgenesh.gene.37, LOC_Os10g30156, LOC_Os05g25680, LOC_Os02g58460, LOC_Os11g10670, LOC_Os10g01250, LOC_Os01g60480, LOC_Os09g19910, LOC_Os02g28730, LOC_Os08g15450, LOC_Os12g06780, LOC_Os01g22309, LOC_Os05g48320,
LOC_Os03g42920, LOC_Os11g17910, LOC_Os11g29800, LOC_Os01g64290, LOC_Os05g44350, LOC_Os01g59520, LOC_Os03g29510, LOC_Os08g31800, LOC_Os03g33290, LOC_Os06g06670, LOC_Os07g04050, LOC_Os05g03320, LOC_Os10g16440, LOC_Os08g33820, LOC_Os08g01130, LOC_Os03g50260, LOC_Os12g35970, LOC_Os05g28270, LOC_Os05g01880, LOC_Os12g25810, LOC_Os10g33780, LOC_Os04g35280, LOC_Os07g09840, LOC_Os07g34090, LOC_Os07g33540,
LOC_Os12g31830, LOC_Os10g39830, LOC_Os02g17200, LOC_Os06g16220, LOC_Os04g24020, LOC_Os08g38570, LOC_Os08g40860, LOC_Os03g03470, LOC_Os05g23450, LOC_Os09g17380, LOC_Os03g61500, LOC_Os03g17380, LOC_Os04g27480, LOC_Os03g03550, LOC_Os05g38860, LOC_Os01g41890, LOC_Os03g11030, LOC_Os01g73760, LOC_Os08g12220, LOC_Os08g43320, LOC_Os12g31180, LOC_Os08g02590, LOC_Os05g44210, LOC_Os07g29950, LOC_Os06g25960,
LOC_Os08g11520, LOC_Os10g17610, LOC_Os08g10780, LOC_Os05g34800, LOC_Os01g67940, LOC_Os01g65090, LOC_Os02g03340, LOC_Os06g06790, LOC_Os05g49920, LOC_Os11g24500, LOC_Os06g40110, LOC_Os12g30350, LOC_Os04g04300, LOC_Os01g33900, LOC_Os10g10110, LOC_Os04g21650, LOC_Os01g11790, LOC_Os01g22560, LOC_Os01g55650, LOC_Os01g03070, LOC_Os01g72380, LOC_Os03g27230, LOC_Os09g29790, LOC_Os09g25740, LOC_Os06g50800,
LOC_Os12g11220, LOC_Os06g42220, LOC_Os11g34950, LOC_Os08g40020, LOC_Os04g01830, LOC_Os02g27870, LOC_Os04g31190, LOC_Os07g18420, LOC_Os04g33670, LOC_Os12g27025, LOC_Os03g41300, LOC_Os05g49230, LOC_Os12g17500, LOC_Os02g09910, LOC_Os11g09560, LOC_Os02g02770, LOC_Os02g32900, LOC_Os06g16680, LOC_Os07g32440, LOC_Os09g10201, LOC_Os06g14520, LOC_Os10g35230, LOC_Os07g28110, LOC_Os05g30920, LOC_Os10g21920,
LOC_Os03g57730, LOC_Os12g15000, LOC_Os05g10310, LOC_Os02g12720, LOC_Os05g34140, LOC_Os12g44020, LOC_Os06g22860, LOC_Os10g31030, LOC_Os10g31864, LOC_Os05g49340, LOC_Os04g38042, LOC_Os12g05970, LOC_Os01g69270, LOC_Os03g36419, LOC_Os04g14204, LOC_Os06g31220, LOC_Os11g07420, LOC_Os06g44910, LOC_Os07g09240, LOC_Os09g08520, LOC_Os02g17420, LOC_Os03g44810, LOC_Os03g14220, LOC_Os05g25960, LOC_Os01g40540,
LOC_Os08g35830, LOC_Os12g37110, LOC_Os08g17655, LOC_Os04g25480, LOC_Os03g39380, LOC_Os07g40310, LOC_Os06g09960, LOC_Os06g48570, LOC_Os05g33730, LOC_Os05g18960, LOC_Os03g12020, LOC_Os05g41000, LOC_Os01g50230, LOC_Os12g01390, LOC_Os07g45800, LOC_Os01g40560, LOC_Os01g73950, LOC_Os09g19734, LOC_Os03g39740, LOC_Os08g28510, LOC_Os01g09246, LOC_Os07g02620, LOC_Os02g42460, LOC_Os08g12960, LOC_Os09g22140,
LOC_Os02g08070, LOC_Os08g15290, LOC_Os05g45230, LOC_Os01g23180, LOC_Os11g30320, LOC_Os01g10740, LOC_Os08g02080, LOC_Os06g04920, LOC_Os07g38600, LOC_Os01g19140, LOC_Os08g31340, LOC_Os04g49720, LOC_Os02g03250, LOC_Os08g11170, LOC_Os08g26544, LOC_Os02g29890, LOC_Os06g31060, LOC_Os05g37530, LOC_Os04g32004, LOC_Os06g36230, LOC_Os03g22320, LOC_Os04g40300, LOC_Os05g15720, LOC_Os01g28650, LOC_Os02g44200,
LOC_Os08g33960, LOC_Os06g34620, LOC_Os05g38770, LOC_Os06g09679, LOC_Os12g06290, LOC_Os01g25610, LOC_Os01g54390, LOC_Os12g38500, LOC_Os11g14940, LOC_Os11g08180, LOC_Os01g46090, LOC_Os12g21850, LOC_Os03g55240, LOC_Os01g54230, LOC_Os04g39610, LOC_Os01g44180, LOC_Os09g02200, LOC_Os08g05020, LOC_Os05g18740, LOC_Os11g39260, LOC_Os07g16280, LOC_Os01g38280, LOC_Os01g41960, LOC_Os09g39780, LOC_Os03g45800,
LOC_Os05g49860, LOC_Os04g54910, LOC_Os10g42700, LOC_Os10g29830, LOC_Os07g46660, LOC_Os05g12720, LOC_Os07g26240, LOC_Os08g06870, LOC_Os05g31290, LOC_Os07g02300, LOC_Os11g06810, LOC_Os08g36270, LOC_Os11g08520, LOC_Os03g22259, LOC_Os08g17350, LOC_Os04g24840, LOC_Os03g58764, LOC_Os11g37140, LOC_Os06g43900, LOC_Os07g25760, LOC_Os04g52120, LOC_Os01g03210, LOC_Os09g31518, LOC_Os06g11970, LOC_Os09g14690,
LOC_Os01g40680, LOC_Os12g04424, LOC_Os01g56860, LOC_Os05g03450, LOC_Os02g07810, LOC_Os12g12080, LOC_Os11g10590, LOC_Os03g13030, LOC_Os02g14080, LOC_Os11g39140, LOC_Os06g13100, LOC_Os02g56820, LOC_Os12g29350, LOC_Os09g12590, LOC_Os06g17500, LOC_Os09g14240, LOC_Os01g73260, LOC_Os03g44910, LOC_Os11g09580, LOC_Os09g36490, LOC_Os07g46039, LOC_Os12g01160, LOC_Os07g38660, LOC_Os03g50350, LOC_Os06g39550,
LOC_Os08g17610, LOC_Os01g50934, LOC_Os02g53100, LOC_Os10g41660, LOC_Os05g10370, LOC_Os12g16480, LOC_Os08g29740, LOC_Os05g25860, LOC_Os03g63074, LOC_Os02g02360, LOC_Os07g34220, LOC_Os06g21130, LOC_Os12g34990, LOC_Os06g43550, LOC_Os03g57130, LOC_Os11g34305, LOC_Os10g40090, LOC_Os11g38130, LOC_Os12g41890, LOC_Os08g32090, LOC_Os05g01994, LOC_Os04g20900, LOC_Os04g34510, LOC_Os06g42140, LOC_Os07g06810,
LOC_Os06g43540, LOC_Os05g31410, LOC_Os02g38220, LOC_Os01g69930, LOC_Os01g21380, LOC_Os01g18230, LOC_Os10g36710, LOC_Os11g17810, LOC_Os12g02520, LOC_Os01g07490, LOC_Os09g03210, LOC_Os02g43390, LOC_Os12g34380, LOC_Os02g41560, LOC_Os03g19375, LOC_Os03g46730, LOC_Os01g39150, LOC_Os04g08060, LOC_Os05g04470, LOC_Os01g45350, LOC_Os11g01594, LOC_Os11g26530, LOC_Os03g64110, LOC_Os06g42320, LOC_Os04g31960
